A KEGG organism pathway
Organism: Thalassospira marina (Prokaryotes > Bacteria > Alphaproteobacteria > Thalassospira)
Derived from the reference map by orthology, which does not show that the pathway is active here.

Genes:
- CSC3H3_09850: ornithine decarboxylase [K01581; EC 4.1.1.17]
- CSC3H3_22185: ornithine decarboxylase [K01581; EC 4.1.1.17]
- petA (CSC3H3_15635): ubiquinol-cytochrome c reductase iron-sulfur subunit [K00411; EC 7.1.1.8]

Name of this pathway: Efferocytosis - Thalassospira marina
KEGG pathway thac04148
Class: Cellular Processes > Transport and catabolism
